L-alanine degradation via transaminase pathway in Pochonia chlamydosporia 170

Class: Amino-acid degradation. Proteins placed by automatic annotation (unreviewed entries).

Other members. Genes: VFPPC_01427 (A0A179G9H8)
